Inorganic Ion Transport and Metabolism in Desulfatiglans anilini DSM 4660
Subsystem of EMBL GEMs Desulfatiglans anilini DSM 4660, a genome-scale metabolic model of Desulfatiglans anilini DSM 4660. It holds 32 reactions and 21 genes.
The model file names no subsystems; reactions are grouped by the subsystem or pathway that their identifiers have in BiGG, VMH, KEGG or MetaCyc, so a group may be only a fragment of its pathway.

reaction | equation | compartment | EC | gene rule | PMID
CAt6pp: Calcium / sodium antiporter (1:1) | Calcium [cytosol] + Sodium [periplasm] <=> Sodium [cytosol] + Calcium [periplasm] | several | - | WP_028322135.1 or WP_035253625.1 | -
CLt3_2pp: Chloride transport out via proton antiport (2:1) (periplasm) | H+ [cytosol] + 2 Chloride [periplasm] => 2 Chloride [cytosol] + H+ [periplasm] | several | - | WP_035255044.1 | -
ENTERES: Enterochelin Esterase | Enterochelin + 3 H2O => 3 2,3-dihydroxybenzoylserine + 3 H+ | cytosol | 3.1.1 | - | -
MG2uabcpp: Magnesium (Mg+2) ABC transporter (ubtake, periplasm) | ATP [cytosol] + H2O [cytosol] + Magnesium [periplasm] => ADP [cytosol] + H+ [cytosol] + Magnesium [cytosol] + Phosphate [cytosol] | several | 3.6.3.2 | WP_028322332.1 or WP_084517745.1 | -
MOBDabcpp: Molybdate transport via ABC system (periplasm) | ATP [cytosol] + H2O [cytosol] + Molybdate [periplasm] => ADP [cytosol] + H+ [cytosol] + Molybdate [cytosol] + Phosphate [cytosol] | several | 3.6.3.29 | WP_028322328.1 and WP_028322329.1 and WP_028322330.1 | -
NAt3pp: Sodium transport out via proton antiport (cytoplasm to periplasm) | Sodium [cytosol] + H+ [periplasm] => H+ [cytosol] + Sodium [periplasm] | several | - | WP_051184789.1 | -
NH4tpp: Ammonia reversible transport (periplasm) | Ammonium [periplasm] <=> Ammonium [cytosol] | several | - | none (spontaneous) | -
NI2abcpp: Nickle (Ni+2) ABC transporter (periplasm) | ATP [cytosol] + H2O [cytosol] + Nickel [cytosol] => ADP [cytosol] + H+ [cytosol] + Phosphate [cytosol] + Nickel [periplasm] | several | 3.6.3.24 | WP_028320107.1 | -
NI2t3pp: Nickle (Ni+2) transport out via proton antiport (periplasm) | Nickel [cytosol] + H+ [periplasm] => H+ [cytosol] + Nickel [periplasm] | several | - | WP_051184751.1 or WP_084517187.1 | -
SALCHS4FEabcpp: Salmochelin S4 Fe III transport via ABC system periplasm | ATP [cytosol] + H2O [cytosol] + Salmochelin-S4-Fe-III [periplasm] => ADP [cytosol] + H+ [cytosol] + Phosphate [cytosol] + Salmochelin-S4-Fe-III [cytosol] | several | - | - | -
SALCHS4FER2: Salmochelin S4 Fe III reduction Fe III unloading | Reduced FMN + 2 Salmochelin-S4-Fe-III => 2 Fe2+ + FMN + 2 H+ + 2 Salmochelin-S4 | cytosol | - | - | -
FE2t3pp: Iron (Fe+2) transport out via proton antiport (periplasm) | Fe2+ [cytosol] + H+ [periplasm] => H+ [cytosol] + Fe2+ [periplasm] | several | - | WP_084517187.1 | -
FE2abcpp: Iron (II) transport via ABC system (periplasm) | ATP [cytosol] + H2O [cytosol] + Fe2+ [periplasm] => ADP [cytosol] + Fe2+ [cytosol] + H+ [cytosol] + Phosphate [cytosol] | several | - | WP_028322353.1 or WP_084516725.1 | -
FE2tpp: Iron (+2) transport in via permease (no H+) | Fe2+ [periplasm] => Fe2+ [cytosol] | several | - | WP_028321091.1 | -
SALCHS4tex: Salmochelin S4 transport secretion periplasm | H+ [periplasm] + Salmochelin-S4 [periplasm] => H+ [cytosol] + Salmochelin-S4 [extracellular space] | several | - | - | -
SULabcpp: Sulfate transport via ABC system (periplasm) | ATP [cytosol] + H2O [cytosol] + Sulfate [periplasm] => ADP [cytosol] + H+ [cytosol] + Phosphate [cytosol] + Sulfate [cytosol] | several | 3.6.3.25 | WP_028322328.1 and WP_028322329.1 and WP_028322330.1 | -
CD2abcpp: Cadmium (Cd+2) ABC transporter (periplasm) | ATP [cytosol] + Cadmium [cytosol] + H2O [cytosol] => ADP [cytosol] + H+ [cytosol] + Phosphate [cytosol] + Cadmium [periplasm] | several | 3.6.3.46 | WP_028320107.1 | -
CD2tpp: Cadmium (+2) transport in via permease (no H+) | Cadmium [periplasm] => Cadmium [cytosol] | several | - | WP_028321091.1 | -
CD2t3pp: Cadmium (Cd+2) transport out via proton antiport (periplasm) | Cadmium [cytosol] + H+ [periplasm] => H+ [cytosol] + Cadmium [periplasm] | several | - | WP_051184751.1 or WP_084517187.1 | -
COBALT2abcpp: Cobalt (Co+2) ABC transporter (periplasm) | ATP [cytosol] + Co2+ [cytosol] + H2O [cytosol] => ADP [cytosol] + H+ [cytosol] + Phosphate [cytosol] + Co2+ [periplasm] | several | - | WP_028320107.1 | -
COBALT2tpp: Cobalt transport in via permease (no H+) | Co2+ [periplasm] => Co2+ [cytosol] | several | - | WP_028321091.1 | -
COBALT2t3pp: Cobalt (Co+2) transport out via proton antiport (periplasm) | Co2+ [cytosol] + H+ [periplasm] => H+ [cytosol] + Co2+ [periplasm] | several | - | WP_051184751.1 or WP_084517187.1 | -
CU2abcpp: Copper (Cu+2) ABC transporter (periplasm) | ATP [cytosol] + Cu2+ [cytosol] + H2O [cytosol] => ADP [cytosol] + H+ [cytosol] + Phosphate [cytosol] + Cu2+ [periplasm] | several | 3.6.3.4 | WP_028320107.1 | -
CU2tpp: Copper transport in via permease (no H+) | Cu2+ [periplasm] => Cu2+ [cytosol] | several | - | WP_028321091.1 | -
Kt2pp: Potassium transport in via proton symport (periplasm) | H+ [periplasm] + Potassium [periplasm] => H+ [cytosol] + Potassium [cytosol] | several | - | WP_051184407.1 or (WP_028320169.1 and WP_051184407.1) | -
Kt3pp: Potassium transport out via proton antiport (periplasm) | Potassium [cytosol] + H+ [periplasm] => H+ [cytosol] + Potassium [periplasm] | several | - | WP_084516795.1 | -
MN2t3pp: Manganese (Mn+2) transport out via proton antiport (periplasm) | Mn2+ [cytosol] + H+ [periplasm] => H+ [cytosol] + Mn2+ [periplasm] | several | - | WP_051184751.1 or WP_084517187.1 | -
MN2tpp: Manganese transport in via permease (no H+) | Mn2+ [periplasm] => Mn2+ [cytosol] | several | - | WP_028321091.1 | -
ZN2abcpp: Zinc (Zn+2) ABC transporter, efflux (periplasm) | ATP [cytosol] + H2O [cytosol] + Zinc [cytosol] => ADP [cytosol] + H+ [cytosol] + Phosphate [cytosol] + Zinc [periplasm] | several | 3.6.3.5 | WP_028320107.1 | -
ZN2tpp: Zinc transport in via permease (no H+) | Zinc [periplasm] => Zinc [cytosol] | several | - | WP_028321091.1 | -
ZN2t3pp: Zinc (Zn+2) transport out via proton antiport (periplasm) | Zinc [cytosol] + H+ [periplasm] => H+ [cytosol] + Zinc [periplasm] | several | - | WP_051184751.1 or WP_084517187.1 | -
ZNabcpp: Zinc (Zn+2) transport via ABC system (periplasm) | ATP [cytosol] + H2O [cytosol] + Zinc [periplasm] => ADP [cytosol] + H+ [cytosol] + Phosphate [cytosol] + Zinc [cytosol] | several | 3.6.3.5 | WP_028320280.1 and WP_035253269.1 and WP_035254575.1 | -

Genes: WP_028322135.1, WP_035253625.1, WP_028320107.1, WP_051184751.1, WP_084517187.1, WP_028321091.1, WP_035255044.1, WP_028322353.1, WP_084516725.1, WP_051184407.1, WP_028320169.1, WP_084516795.1, WP_028322332.1, WP_084517745.1, WP_028322328.1, WP_028322329.1, WP_028322330.1, WP_051184789.1, WP_028320280.1, WP_035253269.1, WP_035254575.1